Reactions with no subsystem in Caldithrix abyssi DSM 13497 LF13
Subsystem of EMBL GEMs Caldithrix abyssi DSM 13497 LF13, a genome-scale metabolic model of Caldithrix abyssi DSM 13497 LF13. It holds 24 reactions and 16 genes.

1. L-alanine dehydrogenase, EC 1.4.1.1
   H+ + Nicotinamide adenine dinucleotide - reduced + Ammonium + Pyruvate → L-Alanine + H2O + Nicotinamide adenine dinucleotide  (cytosol)
   Genes: WP_006930646.1

2. Biomass reaction
   0.000215957 10-Formyltetrahydrofolate + 0.497466 L-Alanine + 0.000215957 S-Adenosyl-L-methionine + 0.286451 L-Arginine + 0.233442 L-Asparagine + 0.233442 L-Aspartate + 52.4155 ATP + 0.00504062 Calcium + 0.00504062 Chloride + 0.000557809 Coenzyme A + 9.68419e-05 Co2+ + 0.129292 CTP + 0.000686609 Cu2+ + 0.0886878 L-Cysteine + 0.0253397 DATP + 0.0261638 DCTP + 0.0261638 DGTP + 0.0253397 DTTP + 0.000215957 Flavin adenine dinucleotide oxidized + 0.00650293 Fe2+ + 0.00756142 Fe3+ + 0.254849 L-Glutamine + 0.254849 L-Glutamate + 0.59329 Glycine + 0.208303 GTP + 47.0666 H2O + 0.0917461 L-Histidine + 0.281354 L-Isoleucine + 0.189029 Potassium + 0.436303 L-Leucine + 0.332324 L-Lysine + 0.148832 L-Methionine + 0.00840103 Magnesium + 0.000215957 5,10-Methylenetetrahydrofolate + 0.000669178 Mn2+ + 9.68419e-05 Menaquinol 8 + 0.00177318 Nicotinamide adenine dinucleotide + 0.000432883 Nicotinamide adenine dinucleotide phosphate + 0.179414 L-Phenylalanine + 0.214074 L-Proline + 0.000215957 Pyridoxal 5'-phosphate + 0.000215957 Riboflavin + 0.208977 L-Serine + 0.004201 Sulfate + 0.000215957 5,6,7,8-Tetrahydrofolate + 0.000215957 Thiamine diphosphate + 0.245675 L-Threonine + 0.0550478 L-Tryptophan + 0.133541 L-Tyrosine + 0.0968419 Undecaprenyl-diphospho-N-acetylmuramoyl-(N-acetylglucosamine)-L-ala-D-glu-meso-2,6-diaminopimeloyl-D-ala-D-ala + 0.139553 UTP + 0.409798 L-Valine + 0.000330231 Zinc → 52.2462 ADP + 52.2462 H+ + 52.242 Phosphate + 0.749462 Diphosphate  (cytosol)

3. Alcohol dehydrogenase (propanol), EC 1.1.1.202
   Nicotinamide adenine dinucleotide + 1-Propanol ⇌ H+ + Nicotinamide adenine dinucleotide - reduced + Propanal  (cytosol)
   Genes: WP_006928570.1

4. 3 hydroxyacyl CoA dehydratase  3 hydroxydodecanoyl CoA
   (S)-3-Hydroxydodecanoyl-CoA ⇌ H2O + Trans Dodec 2 enoyl CoA  (cytosol)
   Genes: WP_006927107.1

5. Glutaredoxin reductase, EC 1.8.4.2
   Glutaredoxin (oxidized) + 2 Reduced glutathione → Glutaredoxin (reduced) + Oxidized glutathione  (cytosol)
   Genes: WP_006927390.1

6. SCYSSL
   2 Reduced glutathione + S-Sulfo-L-cysteine ⇌ L-Cysteine + Oxidized glutathione + H+ + Sulfite  (cytosol)

7. Cysteine lyase (nadph)
   L-Cysteine + H+ + Nicotinamide adenine dinucleotide phosphate - reduced → L-Alanine + Hydrogen sulfide + Nicotinamide adenine dinucleotide phosphate  (cytosol)
   Genes: WP_006926838.1

8. 3 hydroxyacyl CoA dehydrogenase  acetoacetyl CoA
   Acetoacetyl-CoA + H+ + Nicotinamide adenine dinucleotide - reduced ⇌ Nicotinamide adenine dinucleotide + S 3 Hydroxybutyryl CoA  (cytosol)
   Genes: WP_006926763.1

9. 3 hydroxyacyl CoA dehydratase  3 hydroxybutanoyl CoA
   S 3 Hydroxybutyryl CoA ⇌ Crotonoyl-CoA + H2O  (cytosol)
   Genes: WP_006927107.1

10. 2-hydroxyhepta-2,4-diene-1,7-dioate isomerase
   2-Hydroxyhepta-2-4-dienedioate ⇌ 2-Oxohept-3-ene-1,7-dioate  (cytosol)

11. Acetohydroxy acid isomeroreductase, EC 1.1.1.86
   (S)-2-Acetolactate + H+ + Nicotinamide adenine dinucleotide phosphate - reduced → (R)-2,3-Dihydroxy-3-methylbutanoate + Nicotinamide adenine dinucleotide phosphate  (cytosol)
   Genes: WP_006926956.1

12. 3-ketoacyl-CoA thiolase, EC 2.3.1.9
   3-Oxohexanoyl-CoA + Coenzyme A → Acetyl-CoA + Butanoyl-CoA  (cytosol)
   Genes: WP_006926764.1 or WP_006928265.1

13. Hydroxymethylglutaryl CoA synthase (ir), EC 2.3.3.10
   Acetoacetyl-CoA + Acetyl-CoA + H2O → Coenzyme A + H+ + Hydroxymethylglutaryl CoA  (cytosol)
   Genes: WP_006930532.1

14. Hydroxymethylglutaryl CoA reductase (ir), EC 1.1.1.34
   2 H+ + 2 Nicotinamide adenine dinucleotide phosphate - reduced + Hydroxymethylglutaryl CoA → Coenzyme A + 2 Nicotinamide adenine dinucleotide phosphate + R Mevalonate  (cytosol)
   Genes: WP_071777813.1

15. 3-ketoacyl-CoA thiolase, EC 2.3.1.9
   3-Oxooctanoyl-CoA + Coenzyme A → Acetyl-CoA + Hexanoyl-CoA (n-C6:0CoA)  (cytosol)
   Genes: WP_006928265.1

16. 3-ketoacyl-CoA thiolase, EC 2.3.1.9
   3-Oxodecanoyl-CoA + Coenzyme A → Acetyl-CoA + Octanoyl-CoA (n-C8:0CoA)  (cytosol)
   Genes: WP_006928265.1

17. 3-ketoacyl-CoA thiolase, EC 2.3.1.9
   3-Oxododecanoyl-CoA + Coenzyme A → Acetyl-CoA + Decanoyl-CoA (n-C10:0CoA)  (cytosol)
   Genes: WP_006928265.1

18. 3-ketoacyl-CoA thiolase, EC 2.3.1.9
   3-Oxotetradecanoyl-CoA + Coenzyme A → Acetyl-CoA + Dodecanoyl-CoA (n-C12:0CoA)  (cytosol)
   Genes: WP_006928265.1

19. 3-ketoacyl-CoA thiolase, EC 2.3.1.9
   3-Oxohexadecanoyl-CoA + Coenzyme A → Acetyl-CoA + Tetradecanoyl-CoA (n-C14:0CoA)  (cytosol)
   Genes: WP_006928265.1

20. Nicotinate phosphoribosyltransferase
   Nicotinate D-ribonucleotide + Diphosphate ⇌ H+ + Nicotinate + 5-Phospho-alpha-D-ribose 1-diphosphate  (cytosol)
   Genes: WP_006928994.1

21. Phosphoglycerate kinase
   3-Phospho-D-glyceroyl phosphate + ADP ⇌ 3-Phospho-D-glycerate + ATP  (cytosol)
   Genes: WP_006930993.1

22. Phosphoglycerate mutase, EC 5.4.2.12
   3-Phospho-D-glycerate ⇌ D-Glycerate 2-phosphate  (cytosol)
   Genes: WP_006928804.1

23. Oxygen Independent coproporphyrinogen-III oxidase
   2 S-Adenosyl-L-methionine + Coproporphyrinogen III + 2 Nicotinamide adenine dinucleotide phosphate - reduced + 2 Ferredoxin (oxidized form 4:2) → 2 CO2 + 2 5'-Deoxyadenosine + 2 H+ + 2 L-Methionine + 2 Nicotinamide adenine dinucleotide phosphate + Protoporphyrinogen IX + 2 Ferredoxin (reduced form 4:2)  (cytosol)
   Genes: WP_006928628.1

24. Ferredoxin : nadp reductase
   H+ + Nicotinamide adenine dinucleotide - reduced + 2 Nicotinamide adenine dinucleotide phosphate + Ferredoxin (reduced form 4:2) → Nicotinamide adenine dinucleotide + 2 Nicotinamide adenine dinucleotide phosphate - reduced + Ferredoxin (oxidized form 4:2)  (cytosol)
   Genes: WP_006928814.1

Genes: WP_006930646.1, WP_006928570.1, WP_006928628.1, WP_006926838.1, WP_006927107.1, WP_006928814.1, WP_006927390.1, WP_006926763.1, WP_071777813.1, WP_006930532.1, WP_006926956.1, WP_006926764.1, WP_006928265.1, WP_006928994.1, WP_006930993.1, WP_006928804.1